Organism: Triticum aestivum
Source: PlantRegMap (part 7 of 8)

Genes with the motif in their promoter, continued:
Traes_2BL_9549F9949, Traes_4DL_5CA017A98, Traes_4AL_6752FAFB9, Traes_5DL_B6E3488DE, EPlTAEG00000008997, Traes_4DL_978C600B5, Traes_3AL_2B49570F4, Traes_7BL_00EB63C30, Traes_1AS_DF6E8A48B, TRAES3BF035000100CFD_g, Traes_3DL_04755F612, Traes_4BS_7A57F7E62, Traes_4BL_D916CAE96, Traes_2AL_E647C7D11, Traes_7DL_81F1AE713, Traes_6BL_455AC0A16, Traes_3AS_EE9F8BE17, Traes_6DS_C9398DB9C, EPlTAEG00000009368, Traes_6BS_B6113415D, Traes_4BS_BA40F0B84, Traes_4DS_7A5D17C55, TRAES3BF034200130CFD_g, Traes_2BL_8FFBE8AF6, Traes_3B_28FB6183E1,
Traes_5BL_F6D608CFA, Traes_4DS_926F38C95, Traes_4DL_A13AE4BE6, Traes_2BL_8CD63FE77, Traes_1AL_D3394E236, Traes_7AS_CE8C1655D, Traes_4DS_E014D9A9F, Traes_2BL_13CA346EC1, Traes_1BL_09671747F, Traes_1BL_2E28AF78A, Traes_4AS_B97A404E2, Traes_1BS_A4FD92A76, Traes_5BS_39B20151B, Traes_1AS_10B07C9B9, Traes_4AL_F10FE420F, Traes_3AS_D0E75C149, Traes_2AL_16DE38B36, Traes_2AS_BA5EB39CB, Traes_5DL_60D878F95, Traes_5BS_06DE9AA07, Traes_5AL_232414653, Traes_7DS_674C1055E, Traes_1DS_C09B774C7, Traes_2DL_F40A0A50F, Traes_4AL_82069E9E3,
TRAES3BF078500310CFD_g, Traes_2AS_B61546D49, TRAES3BF040100030CFD_g, Traes_4BL_7DA08656C, Traes_3DL_B1C067FC9, Traes_4AS_3C1F8456C, Traes_5BL_9054A875E, Traes_6AL_FEF586A96, Traes_2DS_007FF6DFB, TRAES3BF023700030CFD_g, Traes_2AL_2618361EC, Traes_5DS_9FCA7C612, TRAES3BF040600050CFD_g, Traes_7DL_AD8F90F24, Traes_2DL_B7ABC1CB9, Traes_1DL_F3E016E3B, Traes_2DS_8D548B151, TRAES3BF007900050CFD_g, Traes_1BL_18F13772C, Traes_1DL_6E0622455, Traes_6AS_F50B4A67E, Traes_4BS_8DE3BE331, Traes_2BS_DA454226F, Traes_3DS_A3A0CD016, Traes_4AL_12A0DD222,
Traes_6AS_E8EDBF80B, Traes_5BS_0F6946109, Traes_2AL_EB8B19AB9, Traes_4BL_A338A98AF, Traes_6BL_658AE8589, Traes_1BL_0EE51E57F, Traes_3B_7F8E08668, TRAES3BF156100010CFD_g, Traes_5BS_A8BDFE2C7, Traes_6BL_FDC8BDE8A, Traes_5BL_CBFAD4B59, Traes_4DL_EBB92EE32, EPlTAEG00000004760, Traes_6DL_8D7836773, TRAES3BF110400010CFD_g, Traes_4DL_B25F54064, TRAES3BF070400020CFD_g, Traes_2AL_5D3FC9DDB, Traes_4BS_D7E5E888B, Traes_7AS_DA62D0E7F1, Traes_1AL_75166A6E7, Traes_2DL_C33F74341, EPlTAEG00000000158, Traes_3DL_49C5CCEE8, Traes_5DS_0FDC4C1CE,
Traes_5DL_CF14C84B5, TRAES3BF012700020CFD_g, Traes_1BL_A5A91DE10, Traes_2AS_DC5AE3FC9, Traes_3AL_B06829BE5, Traes_5DS_5DEA5C9E3, EPlTAEG00000006638, EPlTAEG00000006976, Traes_7AS_ECE4D9470, Traes_1BS_0DEFAACB9, Traes_4BS_1207AFDD0, Traes_3DS_0ADF3D732, Traes_2AL_38321026D, Traes_2BL_BFD7A44F3, Traes_4BL_A68D2FA1B, Traes_2DL_7099103A3, TRAES3BF022400050CFD_g, Traes_5BL_250964A9C, Traes_2AS_F22DB1C69, Traes_1AL_A1F3111AD, Traes_7BS_C225A7BA3, Traes_2BS_A586EFE6C, TRAES3BF023400040CFD_g, Traes_6AL_F0CE639CF, Traes_1DL_CD3D9CDE7,
Traes_5BL_13BD6BF11, TRAES3BF063400010CFD_RG, Traes_2AL_3400E455F, Traes_3DL_1C76C2E60, Traes_1BL_ACD20249A, TRAES3BF076000070CFD_g, Traes_3AL_CD05AE773, Traes_2BL_4517FA500, Traes_5DL_D615772DD, TRAES3BF072500030CFD_g, Traes_5DL_8001F96F8, Traes_5BS_587DA8974, TRAES3BF018100050CFD_g, EPlTAEG00000006314, Traes_7DL_294A7E1DB, Traes_6BL_71E5A9F3D, Traes_4BL_34FE2C7F2, Traes_5DL_F5F8899DE, Traes_4AS_88F47105E, Traes_2DS_84C7C7647, Traes_4DS_1F89C1BCA, Traes_6BL_0BF40A1C3, Traes_7BL_A13ED4AD8, Traes_2BL_ADA6BB6B2, Traes_2DS_9873F2335,
Traes_5DL_B69423A67, Traes_4AL_199EE1839, Traes_4BS_DB47471FB, Traes_4AL_5819AF5D6, Traes_5DL_D338FB08C, Traes_3AL_E8C6D2761, Traes_5BL_44269969B, Traes_5BL_A8D70AA38, Traes_1BL_FBFB5D0F9, Traes_4AL_49D44D3BE, Traes_1BS_5E2CF9769, Traes_7BL_D29452667, Traes_6BS_4B561CD21, Traes_1AS_4332C375D, Traes_2BL_2DABBD16C, TRAES3BF024300150CFD_g, Traes_4BS_B9D1E9C99, Traes_5BL_F42E0D205, Traes_4DS_B58ADAD15, Traes_6BS_4E6E57FEB, Traes_4AL_E1802724D, Traes_4DL_A30C504CF, Traes_6AS_E2D749DA7, Traes_2BS_075F12813, TRAES3BF087100030CFD_g,
Traes_7DL_2058A21B2, Traes_6DS_3F194116E, Traes_2DL_128886711, Traes_4BL_121EFC9C6, Traes_4BS_BA47C5DBB, Traes_3B_7F4348FC3, Traes_7BS_88355561A, EPlTAEG00000004860, TRAES3BF045000020CFD_g, TRAES3BF064500050CFD_g, Traes_6BL_CC009B78A, EPlTAEG00000009131, Traes_6AL_78D66D6C7, Traes_1DS_B29B193F5, Traes_7DL_DA620801B, Traes_4BL_9CB771AD9, Traes_1AL_9C2D7A0A6, Traes_3B_C5EF57A9E, TRAES3BF117700020CFD_g, EPlTAEG00000005504, Traes_1BL_F1066854B, Traes_5DL_98B958713, Traes_5BS_5CD197669, Traes_7BL_DDF2C3B92, Traes_1DS_4CB519FCF,
Traes_1BS_F53A7C7D1, Traes_3AS_CB2594C60, EPlTAEG00000010002, Traes_4AS_947102DD6, TRAES3BF060000100CFD_g, Traes_7BL_26A3CC41D, Traes_4BL_03D173A64, Traes_2AL_3D4F33453, Traes_1AS_5CF7ABA32, Traes_2BL_7DC36F5EB, Traes_3AS_377271D65, Traes_7AL_0C1A06009, Traes_3B_AFA81CB35, Traes_6AS_D1FB64A8B, Traes_1DL_B58DD7FCC, Traes_5BS_65075BADD, Traes_7DS_AF579B6E8, Traes_1AS_9382A3795, Traes_6BL_019049831, Traes_2AL_57C9471E6, EPlTAEG00000009451, Traes_3AS_0381E1B36, Traes_2AL_97FAC45FC, Traes_1BL_C87C08CEE, Traes_4DS_A0680809B,
Traes_6DS_F6D0C7D5E, Traes_6BS_714439F7F, EPlTAEG00000006995, Traes_4DL_9ED60C0DE, Traes_5BL_8FD3E826D, Traes_3DS_A65D97407, Traes_2DS_FD31C0778, Traes_2BL_051AAAA05, TRAES3BF039300070CFD_g, EPlTAEG00000006781, Traes_2AS_304C676EA, Traes_1BL_2DD49933B, Traes_3AS_B0827A392, TRAES3BF064700100CFD_g, Traes_6AL_9DCC5928A, Traes_1BL_730B77AAC, Traes_3DS_98553B5F4, TRAES3BF009700010CFD_g, Traes_4AL_EEB8BBB6B, Traes_7AS_F7BA8C654, Traes_7BS_E6D872C77, Traes_7DS_40DD1FA1A, Traes_3DL_B1E3D279A, TRAES3BF023800020CFD_g, TRAES3BF064800150CFD_g,
Traes_7BS_39A9F4AEC, TRAES3BF024700380CFD_g, Traes_4AS_7C350C88F, Traes_2AS_2F998802A, Traes_6DL_04EAF750D, Traes_7AS_BBAE2DBBD, Traes_7AL_C817A0712, TRAES3BF021100070CFD_g, Traes_5BL_58B7799DF, TRAES3BF071400020CFD_g, Traes_4BL_6FF6D8068, TRAES3BF110400030CFD_g, Traes_5BS_F00ABC488, Traes_2AL_F3CC1DBD3, TRAES3BF048900200CFD_g, Traes_5BL_A947E78F3, Traes_1AL_09B33E005, Traes_6DS_BCE24BE99, Traes_4AL_F8F57B293, TRAES3BF077600090CFD_g, TRAES3BF030400020CFD_g, Traes_7AS_8ED861ED7, Traes_2BS_28EB7EB86, Traes_5BL_7142C0FF7, Traes_3DL_857F47A93,
Traes_4BL_111461502, Traes_7AS_6FBCCA079, Traes_6BL_A169A3ECB, Traes_5BL_38366E8F3, Traes_5AL_F81165918, Traes_2AS_71B82606A, Traes_3DL_DB6D8309B, Traes_5BL_9026A429E, TRAES3BF272400040CFD_g, Traes_7AS_B71C74E86, Traes_7DS_6EF728BED, Traes_6DS_F552896E4, Traes_5AL_9BFABBA6B, Traes_4BS_363B081EB, Traes_5BS_C2ECA1414, Traes_5BL_9ED2543BE, Traes_2AS_4AE8164A8, Traes_4AS_313DEE428, EPlTAEG00000004548, Traes_4AL_405CA738F, EPlTAEG00000003257, Traes_6DS_4F9431005, Traes_2AL_128B1132D, Traes_2DL_7D58E9850, Traes_7AL_4F267DBCF,
Traes_5BL_16DA2DF8A, EPlTAEG00000002861, Traes_2AS_65C67CC75, Traes_5BL_20D205FF3, Traes_2BL_4BCDE1D48, Traes_2DL_5B051BFD9, TRAES3BF168900060CFD_g, Traes_6DS_9BBDCC9F7, Traes_2BL_D642EDA44, TRAES3BF099600030CFD_g, Traes_2BL_57F4BCE9B, Traes_5DL_ABE9659A2, Traes_7AL_DF4C761751, EPlTAEG00000007786, Traes_4AS_9270310E4, EPlTAEG00000008038, Traes_2BL_1B7CF183F, Traes_2BS_82E35A769, Traes_3DL_335E02F75, Traes_6AS_74BFE0D2D, EPlTAEG00000004335, EPlTAEG00000010023, Traes_4DS_8CDF24CEF, Traes_1BS_406EE2272, Traes_4AL_B9AC4BB96,
Traes_1AL_AE0660A78, EPlTAEG00000005273, Traes_4BL_50036DC8D, Traes_4DS_F05A05733, Traes_7BL_1D6D349D2, Traes_5AL_B74B6D583, Traes_2BL_4618D6246, Traes_4DL_D84567626, Traes_2BL_F7A3C3775, Traes_4AS_90997A3D7, TRAES3BF027500010CFD_g, Traes_7AS_6D3C580F7, Traes_1BL_878D456B8, TRAES3BF023100030CFD_g, Traes_2AL_BB97D9F90, Traes_7DL_976FAF094, Traes_2DL_C18BDC009, TRAES3BF024200050CFD_g, Traes_1DS_FE10585EC, Traes_3DS_3E62674F9, EPlTAEG00000002362, Traes_6AS_57E50EE92, TRAES3BF042500030CFD_g, Traes_4DS_B5880E76A, Traes_2BL_2E74E325A,
EPlTAEG00000001556, TRAES3BF039800040CFD_g, Traes_2BL_859E9B1DA, EPlTAEG00000005989, Traes_5DL_459051A69, TRAES3BF264600050CFD_g, TRAES3BF070900190CFD_g, Traes_7AS_BD89877A1, Traes_1BS_25DF6A270, Traes_4AL_F42D25A94, Traes_5BL_25A214479, Traes_4DL_AD4A61E80, Traes_5BL_53D9B9762, Traes_3DL_32AB0DEF6, Traes_3B_38DF1C47D, Traes_4BS_F4311929E, Traes_5DL_4B07965B3, Traes_1DL_547D8DAC2, Traes_1BL_D9C20DCA9, Traes_1BL_627D564A9, Traes_2DS_85E22FAC3, Traes_4AS_9421592BC, TRAES3BF078000040CFD_g, Traes_4BS_DEACD7F0B, TRAES3BF014700060CFD_g,
Traes_2AS_3CA3948CC, Traes_4AL_723E53212, Traes_5BL_F258582BB, Traes_4AL_B7973571A, Traes_6BS_F80636902, Traes_6AS_8441D575B, Traes_2AS_321221489, Traes_5BL_29847C42C, Traes_2AL_DB4861821, Traes_5DL_A9EF7BDF8, Traes_2DL_E3E6A2E77, Traes_1DL_19B4BD837, Traes_7DS_6233E5A7D, Traes_1AL_A4F0E895F, Traes_7AL_57E2DD702, Traes_6AL_243C10F1A, Traes_7DL_1654C8A74, Traes_7AS_98751AC12, Traes_4BS_DF56DF2AF, Traes_6BL_62CC48C2C, Traes_2BL_E9CE90150, EPlTAEG00000000096, Traes_7AS_1D7F57FB9, Traes_6BL_67725F06B, Traes_5BL_1C01C0970,
Traes_2AL_07405FB60, Traes_5AL_FA116AEB2, Traes_2BL_63886F97C, Traes_7DL_7AE69C1ED, Traes_6BL_892957004, Traes_4AL_33BD28950, Traes_7BL_FC1ECF714, Traes_2AL_0FCFF1120, Traes_4BS_D2841A74E, Traes_7AS_F2141DA9B, Traes_4DL_8883F7012, EPlTAEG00000009495, Traes_4BS_E134497CD, Traes_3AL_A86ACFC84, TRAES3BF033900010CFD_g, Traes_4BL_BE3E058A6, Traes_7BL_6EAAD1A2B, Traes_4BS_C1F4F41E9, Traes_5AS_03DDF6AEE, Traes_1BS_EE02563ED, Traes_2BL_8DC8B824E, Traes_6AS_FF2E0D05B, Traes_6BS_F5534777D, Traes_1BL_4D25A4554, Traes_2DL_89A765CB9,
Traes_5AL_263A7209C, Traes_4BL_1FEA56C341, Traes_2BL_3E613DE21, Traes_7BL_29373F438, Traes_2DS_C3EF31AB4, Traes_6BL_3F7AB4E9B, Traes_1AL_BC3F053961, Traes_4AS_A94B32035, EPlTAEG00000002860, Traes_2AL_157D49AA5, Traes_4DL_61D36B570, TRAES3BF062500050CFD_g, Traes_7DL_BDE14D8F9, Traes_2AL_BCE7C0010, EPlTAEG00000000587, Traes_5BL_5041B968E, Traes_2AL_14C86F69F, Traes_1BL_9329CAEFE, Traes_2BL_2AA3BBC9E, Traes_6BS_9BDAEC739, Traes_1BL_F37E96FFE, EPlTAEG00000007755, TRAES3BF103000020CFD_g, Traes_3AS_1D618944D, Traes_2AL_A7EA252CA,
Traes_7AS_DD83489CE, Traes_2BS_66FD9E41C, Traes_5AL_2502ED952, Traes_4DL_B4CBFD6B4, Traes_4AS_5ED019F20, Traes_2BL_D5501D929, Traes_1DS_8445E6CD6, Traes_4AL_F4F41969B, Traes_5BL_1875109BD, Traes_1DL_D983C0B8C, Traes_6AS_CCA146AEA, Traes_2BS_7CEBE03A7, Traes_2AL_7B7A1FFDC, Traes_4BL_07AF742E1, TRAES3BF128500190CFD_g, Traes_2BL_76FAB7AED, EPlTAEG00000005699, Traes_4AS_AF4D76704, Traes_5BL_404F6E798, Traes_2AL_9EB42E6F3, Traes_6AL_45AADCA03, Traes_7AL_B4B7488A51, Traes_5AL_FA49546FD, Traes_2AL_3E18AC376, Traes_5BS_1B7F34696,
Traes_7DS_9E687F5E3, Traes_5BL_7C8F65A5E, TRAES3BF099800020CFD_g, Traes_5BL_A1E6FC74F, Traes_2BL_8C0890E16, Traes_5DL_FE7EBCF81, TRAES3BF035900010CFD_g, EPlTAEG00000007160, Traes_2DS_56E6F7ABF, TRAES3BF271300010CFD_g, Traes_4DL_C84A62566, Traes_4AS_00E3D206D, Traes_5AS_E255F9ED3, Traes_1AS_38B566A79, EPlTAEG00000010038, Traes_2AS_CC27D1C41, EPlTAEG00000001521, Traes_2BL_4FA4233E0, Traes_1DS_6DC9F7B79, Traes_4BS_8D99FAB9A, Traes_2BS_A2CCC6F7E, Traes_2BS_49E1AF0CC, Traes_1AL_33C926BB4, Traes_3DS_642F82187, Traes_3AL_8FD4F0E98,
Traes_3AL_B6AC44F13, Traes_5BS_BF3C2FF6B, Traes_5BS_DE1BCB33F, Traes_6AS_F83429404, Traes_1AL_6EB4D52171, EPlTAEG00000009556, Traes_4DS_62AC02738, Traes_2BL_7A2ACA0CB, EPlTAEG00000003657, Traes_3DL_BF3C66471, TRAES3BF090300130CFD_g, Traes_6DL_AA5224316, Traes_5BL_789D7CA6E, Traes_7AS_6C7117175, Traes_1DS_ACF9E82D8, Traes_6AS_674971763, Traes_5DL_7F3ABFDD6, Traes_4DL_4E03BAD65, Traes_6AL_9FF64B7F1, Traes_2AS_AE82C22DB, Traes_2AL_AC9DFE7D2, Traes_6BL_B5F9019C7, Traes_5AL_003B35533, Traes_1DS_F5534777D, TRAES3BF066900020CFD_g,
Traes_1AL_97333ABA1, Traes_2AS_F5C510040, Traes_5AL_9AA8A9036, Traes_4BL_4196F5469, Traes_7DL_B446D4CC6, EPlTAEG00000007990, Traes_2AL_02D27A6E9, Traes_1DS_0BBC3B5D3, Traes_1AL_60B57FD46, Traes_4BS_B450D4FEA, Traes_4AL_BA55AB0FC, Traes_1DS_A477459F0, Traes_6AL_5320E59A6, TRAES3BF160400010CFD_g, Traes_4AS_7B559A9E3, Traes_5BL_68452F90E, Traes_5BL_1D3F1BCC2, Traes_6AL_7D6B87520, Traes_5DL_C7A005719, Traes_4AS_D950EBDB0, Traes_6BL_BE49FDA0B, Traes_2DL_9532E066D, Traes_5BL_8BE382FE3, Traes_7DS_204714684, Traes_4BS_FA76F97A6,
TRAES3BF090400140CFD_g, Traes_6AS_3DD96BAE3, Traes_4BS_189002AB8, Traes_7AL_7C3AF19DC, Traes_4BL_7020BBFC9, Traes_5DL_CE81982AA, Traes_5BL_CCCA77D6F, EPlTAEG00000007092, TRAES3BF007100040CFD_g, Traes_4DS_B8602CA5C, Traes_2BL_5EB732B1E, Traes_7DL_42AF7E6A3, Traes_2AS_15D7300B6, Traes_6AS_A44C524BC, EPlTAEG00000002049, Traes_1BS_188DDFB56, Traes_7DL_6D797FC98, Traes_7DS_02539EB3B, TRAES3BF106700020CFD_g, Traes_2AL_63673D843, EPlTAEG00000004628, TRAES3BF057800100CFD_g, Traes_1DS_AD06EA5E4, Traes_7AL_ED205638C, Traes_3DS_CE5B889CC,
EPlTAEG00000002634, Traes_1BL_CBBF28CD6, Traes_3AS_2A0765E10, Traes_5DL_B1F9F1FDD, Traes_2AS_C6EE01E7C, Traes_3AL_3FD608E1A, Traes_7AL_BCF21E37C, TRAES3BF168400110CFD_g, Traes_1BS_1955031B1, Traes_5AL_746CD0054, Traes_4DL_3DF578C9F, Traes_5AS_89F6247E7, Traes_4BS_2410AF6D9, TRAES3BF032700020CFD_g, Traes_5BL_DB4FAD693, Traes_4BS_A260A207D, Traes_6BL_86A5FC922, Traes_5BL_AEFD946B2, Traes_4BS_1DCF82CB7, Traes_2AL_2C4546D2D, TRAES3BF044000100CFD_g, Traes_5BL_4002B5518, Traes_2DL_59E09E629, TRAES3BF010400500CFD_g, Traes_7BL_1C18C43B2,
Traes_6BS_96BBFCC97, Traes_5BL_9FB18B8F8, Traes_7DL_D2014BC3D, TRAES3BF108700080CFD_g, Traes_1AL_A1B2A8EB0, Traes_4AL_7DCBCAF88, Traes_2DS_6C7B7F808, Traes_7AS_FBD1B7831, Traes_2BL_45CCC1F8B, Traes_1DS_DF4C76175, Traes_4DS_2FF3D9312, Traes_1DL_B899C9829, TRAES3BF046600010CFD_TG, EPlTAEG00000001388, Traes_7DS_AB84188F5, Traes_6AL_90FA34A37, Traes_6AL_5961F532B, Traes_4DS_9DA500BBC, Traes_5AS_8185CCEB9, Traes_5DL_2F608D851, Traes_4DS_272A831EF, Traes_4AL_DF4C76175, Traes_4AL_D49BB2C53, Traes_4BS_C20CDAE4C, Traes_4DL_CA11AD96B,
Traes_4DS_16A2E14E7, Traes_5AL_BDC9E2142, Traes_6DS_77038429A, TRAES3BF116200480CFD_g, Traes_5DS_CB04CF707, EPlTAEG00000003436, Traes_5DS_71791B9AB, TRAES3BF104600010CFD_g, Traes_2BL_C2ED2431C, Traes_7BS_4A7C5EBCB, TRAES3BF071900020CFD_g, Traes_5AL_4D796B58D, Traes_1BL_8B2B1E703, Traes_5DL_E4CC7D23D, Traes_3DL_33D66A42E, Traes_1BL_6C39CF535, Traes_1AL_6EB4D5217, Traes_4BS_6859C6ECE, Traes_7DL_101A9F756, Traes_2BS_EA644BE59, Traes_6DL_88C59126B1, Traes_5BL_54287EF3D, EPlTAEG00000005598, Traes_4DL_9DB76B434, Traes_7AL_800678DE5,
Traes_6BL_10A30F5AE, Traes_2AL_12F2F28C1, Traes_4BS_0307B74B2, Traes_3AL_B0D4B56FE, Traes_6BL_BEC303722, Traes_2BS_76FEB367C, Traes_5BS_EEE0BD0A3, Traes_4BS_4BF23E0E4, Traes_6BL_A93DF2D98, Traes_2AL_666CD05C0, Traes_1AL_D6EF751CA, Traes_7DS_95B66A10F, Traes_1DL_9931216DA, Traes_4BS_5D060446C, Traes_5DS_191375E84, Traes_1DL_59919FBAC, Traes_2AL_6C270714E, Traes_2AS_D9B22FAE2, Traes_4AL_5296B44A2, Traes_2AL_E713267A3, EPlTAEG00000006320, Traes_1DS_789E43A29, Traes_1DS_2E66D8723, Traes_1DS_4AE1AE9C8, Traes_5DL_A5A32C538,
Traes_4AL_015FFD887, Traes_2AL_211C351AF, Traes_5AL_6B7870C0D1, Traes_6AL_2FD2D5BF2, Traes_2BL_E094710DC, Traes_6AS_9C46FA129, TRAES3BF138600040CFD_g, Traes_5DS_E47DDEE72, EPlTAEG00000008263, EPlTAEG00000003311, Traes_5BL_1C2BC60AB, Traes_6BL_7A33EADA3, Traes_6DS_DF4C76175, Traes_4DS_5FB17F566, Traes_1BS_F0C217B20, Traes_5AL_EB97D69D7, Traes_1BS_C47E474E3, Traes_1BL_C1C4BC78B, Traes_7DL_C8D6626D6, Traes_7BL_F01C92FC7, Traes_1AL_0A5A0E0D3, Traes_6BL_A2F001CEF, EPlTAEG00000009322, EPlTAEG00000004299, Traes_1DL_C3C407FC1,
TRAES3BF082600110CFD_g, Traes_1AL_C16474A75, TRAES3BF012600060CFD_g, Traes_6AL_DB4CA1125, EPlTAEG00000003995, Traes_7DS_0167AFFA3, Traes_7DS_12A052839, Traes_7DL_ED348696E, Traes_7DL_E183F108C, Traes_5AL_13F2BD5AF, Traes_2DS_62112BBEF, Traes_1DL_981459435, Traes_6AS_1D812AB96, Traes_2BL_3D564D718, TRAES3BF007300070CFD_g, Traes_5DS_CC7F7ABA6, Traes_7DL_BDF73211C, Traes_5BS_2318BDAA8, Traes_6BS_A0D0A76CD, Traes_2DL_97C84F6D5, TRAES3BF060600040CFD_g, Traes_7AS_8F857B63B, EPlTAEG00000002048, Traes_4BL_C7CB261F9, Traes_2DL_1C4C67BC8,
Traes_4DS_D5B5996CF, Traes_6BS_D0075B3DA, Traes_7DL_61CD835C4, Traes_1BS_6FEB6D656, TRAES3BF100600060CFD_g, Traes_6AS_9026A429E, Traes_1BS_D3E61FF03, Traes_4BL_57CBB362E, EPlTAEG00000006299, Traes_5DL_39926945A, Traes_5AL_0F68254CB, Traes_6DL_31426544C, Traes_4BL_B92B51F5D, Traes_2BS_9CB52FFC4, Traes_1DL_890F4E6B8, Traes_4BS_973D6485F, Traes_6AL_E3BE3DE2B, Traes_2AL_5433C1C0C, Traes_1BS_A2F5A3F39, Traes_5BL_0CF5FF44D, Traes_6DS_D6EEC8931, Traes_5AL_3FE725FD4, Traes_2DL_DFD9D65B3, Traes_1BS_61FEA418F, TRAES3BF093200090CFD_g,
Traes_4AS_EB4644A22, Traes_2DS_E593E738D, Traes_2BS_3649EFEBE, Traes_6AS_250963105, Traes_4AL_F1CD6BBBC, Traes_4BS_FBA59B341, Traes_6BL_D46A1B676, Traes_7DS_48B1388C5, Traes_4AL_111931512, Traes_5DS_A0D62F2C4, Traes_7DL_A027B5961, Traes_5BL_533F95556, Traes_6AS_5B414F54C, TRAES3BF012200010CFD_g, Traes_4AL_AF8EE60DD, Traes_7AS_A35FE54E4, Traes_4AS_265001E06, TRAES3BF010800060CFD_g, Traes_6AS_0F0634F28, Traes_2BS_D3467B14E, Traes_7AL_279D89820, Traes_6DL_057BC5C9A, Traes_3AL_9E68758C4, Traes_1DS_D29705572, TRAES3BF151600050CFD_g,
Traes_6AS_354D660A2, Traes_2DS_CA2EF8F2A, Traes_5BL_4819963FB, Traes_5BS_1FBCF7ECE, Traes_6DS_086988A37, Traes_4BS_DDB252BB5, Traes_6DL_906211E1B, Traes_3DS_04559BAAD, Traes_4BS_163E4BC8C, Traes_7BS_3828E5630, Traes_3AL_42877C7A1, Traes_2BS_94E3A491E1, Traes_1AL_492E5A536, Traes_4DL_4488A7886, Traes_6DL_3C24839E6, Traes_4AS_21E5D9689, Traes_1DL_23A4CD4C6, Traes_7BS_F3F4A8B2A, Traes_5AL_51BC20B3D, Traes_5DL_13706ACAF, Traes_7AS_16B7FF7D4, TRAES3BF011100040CFD_g, Traes_6BL_EF6879B03, Traes_2DL_868347615, Traes_5DS_A92D3B63C,
Traes_2BS_F3097F116, Traes_4AS_B5D20D324, Traes_6BL_D8300BE6A, TRAES3BF096300010CFD_g, Traes_6DL_C4DC2B23A, TRAES3BF009600010CFD_g, Traes_2BL_63A2734AC, Traes_3DL_8FB4A186E, Traes_2DL_6B5326677, EPlTAEG00000008375, Traes_2AS_4C3C5E990, Traes_5DL_47101DD5D, Traes_1BL_E61918FA2, Traes_2BL_0CD946351, Traes_2AL_08989DB5B, Traes_7DS_E373FDD65, TRAES3BF123400010CFD_g, Traes_7DL_9026A429E, Traes_6AL_8262406D3, Traes_7BL_FF177DF09, EPlTAEG00000000065, Traes_5BL_E15A61946, TRAES3BF020100090CFD_g, Traes_4BS_0F5EBA4B6, Traes_2AL_1CEB907D5,
Traes_2BS_FD01C1351, Traes_2BS_29B89DAB1, Traes_7DL_D19D5E59C, Traes_2AL_50F552E3A, Traes_3B_49F543793, Traes_6AS_375237984, Traes_7DL_FCCDB9A46, TRAES3BF273700010CFD_g, TRAES3BF071500010CFD_g, Traes_1AL_E9BA105D1, Traes_6BL_EF428EFF2, Traes_7AS_942B68A6E, Traes_5BL_54287EF3D1, Traes_7DL_977C0BE43, TRAES3BF002000020CFD_g, Traes_7DL_51CBD6D531, Traes_3DL_D3D898EF0, Traes_1AS_D2C505C72, Traes_2AS_2FBCA527B, TRAES3BF062700020CFD_g, TRAES3BF144700050CFD_g, EPlTAEG00000001693, Traes_5BL_EE791D419, Traes_2DL_7183519F8, TRAES3BF043700110CFD_g,
Traes_2BL_94E5996F7, Traes_3B_F054EE033, Traes_4DS_FD852DACD, EPlTAEG00000004097, Traes_2DS_3B60DCFE9, Traes_1BS_9C956DD02, EPlTAEG00000001471, Traes_7BL_08D9261DD, Traes_7BS_5781FD481, Traes_4AS_7D3EEB3A7, Traes_5BL_FB4EDEA83, Traes_1DS_D7F67852E, Traes_4DS_3A79DB5D1, Traes_6AL_5E822CDB7, EPlTAEG00000008244, Traes_5BL_ED521656E1, Traes_4BL_5CD8BE36F, Traes_7DL_E62CF2BD6, Traes_4DL_A4E45D9ED, Traes_5AS_AE8FDAFF6, EPlTAEG00000003759, Traes_3AL_C3C4EA828, Traes_3DL_FC074B9B8, EPlTAEG00000000455, Traes_3B_D98CC61BB,
Traes_5BL_8F64A6415, Traes_7DS_A558EA678, Traes_4DL_1BF075711, Traes_3DL_B659B660F, TRAES3BF032300010CFD_g, Traes_4DS_48742B11D, Traes_7DL_5120D3FE2, Traes_7BS_DDA39EAFE, Traes_2AS_B8F717B57, Traes_5AS_175597832, Traes_7AL_1522CB55B, Traes_2DS_DD6E4E269, Traes_4DS_DF3D82D2B1, Traes_1BS_4292147BD, Traes_1AL_78829C302, Traes_5AS_E5FD82E36, Traes_7BL_3D33964D9, Traes_5DL_3E77D28A6, Traes_4BS_CDA2831E0, Traes_1AL_50DF240F7, Traes_2AS_C9553D8C2, Traes_5DL_A936CFB8C, Traes_6BS_FC2CB372F, Traes_1AS_B3F02EE4F, TRAES3BF098800230CFD_g,
Traes_1AS_74F7D37E3, Traes_4BS_D1FD72D6B, Traes_5AL_180BD7F29, EPlTAEG00000010067, TRAES3BF045900020CFD_g, TRAES3BF046100070CFD_g, TRAES3BF016100020CFD_g, Traes_4BS_064D09213, Traes_2DS_4A1FB0EF2, Traes_4BS_22D23DFCB, Traes_5DL_075EEE98A, Traes_3DS_133548B34, Traes_2BS_EA0E899D9, Traes_4AL_47D62EB72, Traes_7AL_F67D8339A, TRAES3BF089300020CFD_g, Traes_1BS_5F20EB7DD, Traes_7DL_9D93324B5, Traes_2BS_84CC089A9, Traes_6BL_4E387804C, Traes_7BL_F5B6736D0, Traes_2DL_89802ADF6, Traes_7DS_429141AD2, EPlTAEG00000007632, Traes_4AL_B2BAE836A,
Traes_5DL_41AEE3AD2, Traes_1AL_49F3FF5E8, Traes_7DL_FFD683594, Traes_2AL_B54327BE8, Traes_1DS_3B91A8AF9, Traes_4AL_FE4DDFC62, Traes_3B_6814689F5, Traes_7DL_883CB0B5B, Traes_5BL_8CD7B8172, Traes_4AL_B0C867A5B, Traes_4AS_519B67360, EPlTAEG00000007248, Traes_2DS_C98E30E91, Traes_4BL_9026A429E, Traes_2AS_310D429E1, Traes_5BL_365C2F0B8, Traes_4DL_35A4A8D9A, TRAES3BF053100070CFD_g, Traes_6DL_9853FE3E5, Traes_1BL_30CF86D20, Traes_1AL_16EAFFACD, Traes_4BL_9D6F5A6F7, Traes_1AS_2787B96B5, Traes_5DL_F38B6F5C2, TRAES3BF053000030CFD_g,
Traes_6AS_488661D45, Traes_1BS_97E315E6A, Traes_4AL_0DF0B6152, Traes_6AS_4CD99BEFB1, Traes_7AL_93E7357A9, Traes_2DL_754522F73, Traes_3DL_6BFD464C6, Traes_5DL_00B7CEF69, Traes_6BL_419A1A7D9, Traes_2AS_522300B87, Traes_4DL_879B096BF, Traes_6DL_C0D623CEC, Traes_2AL_97B92416F, Traes_2BS_1F5C08272, Traes_1BL_0EB0C09BD, Traes_7DS_BD778D8E0, Traes_1AL_B55CC2568, Traes_1BS_A54FE0E6B, Traes_1AS_D0D1F3037, Traes_4BS_76F773B8A, Traes_4DL_EC464DA711, Traes_2DS_629ABEF42, TRAES3BF065400230CFD_g, EPlTAEG00000000046, Traes_1AL_7242F453D,
TRAES3BF039300130CFD_g, Traes_5DL_53DFA028D, Traes_2DL_01DEC201E, Traes_2DS_24FCB5AC7, Traes_4AS_125EAE3ED, Traes_2AL_AA6937D6B, Traes_6AS_1EF252E0A, Traes_6AS_1E27A889E, Traes_2BS_0A58CA8ED, TRAES3BF014200020CFD_g, Traes_2AS_AA84E72D4, Traes_7AS_BBD75E353, Traes_2BS_58AE8D2F9, Traes_5DL_AFDB303C7, EPlTAEG00000000653, Traes_6DL_ED39B0BC0, Traes_1BS_61AA2C94D, Traes_3DS_C4625EBCE, Traes_5BL_D42BB7A0C, TRAES3BF011700070CFD_g, Traes_6DS_8ECFF401E, Traes_4DS_7F3D9E4D9, Traes_7DL_C5BA0EF55, Traes_6BL_D49920D75, TRAES3BF021600160CFD_g,
Traes_2AL_8111BA8D1, Traes_5DS_50846FD0C, Traes_1AL_6EE3AB1BA, Traes_3AL_5C3B8D213, Traes_4DL_87FDF914B, Traes_1BS_EDF594647, TRAES3BF075800040CFD_g, Traes_4AS_E01B18DB6, Traes_1AL_C65571370, Traes_5DL_62AE40EAD, EPlTAEG00000005511, Traes_7DL_8D5704082, Traes_7BL_9FBB80E77, Traes_2AL_15A7BB684, TRAES3BF062000040CFD_g, Traes_3B_47964F02E, TRAES3BF024700410CFD_g, EPlTAEG00000000846, Traes_3DL_B883AF34C, Traes_5DL_076228B2B, Traes_5BL_0973866A9, Traes_1AL_C18C8483E, TRAES3BF037300170CFD_g, Traes_2AL_E0C955837, Traes_6AS_87FF4E604,
TRAES3BF010700060CFD_g, Traes_3AS_8C23B7D7F, Traes_3B_A1EB9A90A, Traes_7AL_EEB8BBB6B, Traes_5DL_92DB02EFE, Traes_7BL_44E57A5D5, Traes_5BL_DE7A0672E, Traes_4BS_2164C4D4C, EPlTAEG00000005947, Traes_6AS_190D559C8, Traes_5BS_C088FFD8B, Traes_7DS_31EE89717, EPlTAEG00000002882, EPlTAEG00000007975, TRAES3BF016700030CFD_g, Traes_1AS_60F26E87C, Traes_6AS_525E9E67E, Traes_4BL_CF558655C, Traes_1AS_F8B0566B8, Traes_2DL_C28B82677, TRAES3BF065400270CFD_g, Traes_4DL_DD17D513B, Traes_7BS_D7D0BE963, Traes_2BL_5BBCBA531, Traes_5BL_8CA38DD44,
Traes_7DL_C104E3D30, Traes_6AL_36F501F5F, Traes_6AS_D0075B3DA, Traes_1BS_48138E80F1, Traes_1DS_AE591F0C1, Traes_4DS_9C01B536B, Traes_2BS_CA4347B40, Traes_1BL_F62219F1F, Traes_6AL_01DB61EF6, Traes_2BL_E1F913FC2, EPlTAEG00000003139, Traes_1DS_9E9ED97CA, Traes_4DS_808AD9543, Traes_7AL_BDEB86933, Traes_1BS_4DE5F7486, Traes_4BS_A86213875, Traes_2AS_49C7D69B5, Traes_2DS_CE15FE6DC, Traes_2DL_44764875F, Traes_7BL_E95737691, Traes_1AL_39F070C76, Traes_4DL_074F3075B, Traes_1AL_4F2D556AA, Traes_4DL_686DF7171, Traes_3AL_9654E9178,
Traes_5DS_F7A2033C2, Traes_2BL_418A9A1B8, Traes_5BL_F80E01D65, Traes_5BS_940DB64ED, Traes_2AS_35E30E485, Traes_2BL_9367B147B, Traes_6DL_9FD175FD5, Traes_5BL_CF41A0816, EPlTAEG00000002669, Traes_5DL_5C93510D5, Traes_3DS_8E2352BC11, Traes_1BL_29B4E633D, Traes_1BS_D0075B3DA, Traes_1DS_889C95FE5, TRAES3BF005300020CFD_g, Traes_1AS_171AA28CA, Traes_6BS_65484B795, Traes_4DS_9EE5E52A0, TRAES3BF024100080CFD_g, EPlTAEG00000009504, EPlTAEG00000006512, Traes_7BS_9979959F8, Traes_6DL_0270B3212, Traes_4AS_9CDA229D8, Traes_1AL_9506A982D,
Traes_1DL_972375F44, Traes_1AL_5A84AD858, Traes_4DL_C778A2C6B, Traes_2BS_16E766694, Traes_2BL_A94143EB81, Traes_7BL_C7C7E06B6, Traes_1AL_05881352A, Traes_5AS_1BEA1A057, Traes_2BS_900C81EC8, Traes_1DL_075B93A26, Traes_4AL_B4D6FEA07, Traes_5BS_9F043AE17, Traes_1AS_4E0945B3A, TRAES3BF035500050CFD_g, Traes_7AL_11A1B8B40, TRAES3BF060400100CFD_g, Traes_4AL_017DF1937, Traes_2AL_25E8FB175, Traes_5BL_03FFF4328, Traes_2AL_83B93754E, Traes_7DL_9A5183D4A, Traes_7DL_909A826A5, Traes_2BL_295397D93, Traes_6BS_7CE124404, Traes_2AS_E714D8C86,
Traes_2BL_9F34F9E32, Traes_5DL_E732F76EA, Traes_1DS_2E1337F52, Traes_2DS_7C540F6B2, Traes_7BS_CA543D479, Traes_5DL_1BD0985E6, Traes_6AS_BBF3A134B, Traes_5AL_DC104F3FE, Traes_5BL_EF4C578F2, Traes_1DS_D0075B3DA, Traes_3AL_A34FC8366, Traes_5BL_D5F4C9608, Traes_2BS_164153611, Traes_4AL_F64685B47, TRAES3BF011100060CFD_g, Traes_5BL_1CD5A025E, Traes_2AL_3742E5342, Traes_2BL_4EA417A3A, TRAES3BF087800050CFD_g, Traes_4AS_61E4A741D, Traes_7BL_B82FBB380, Traes_1BS_A43C87800, TRAES3BF053100160CFD_g, Traes_7BS_01AA7E64C, Traes_3DS_DFE7EE5E8

Regulon: Traes_4AL_A02408BC8 targets
